# Photosynthesis > calvin cycle > ribulose-1,5-bisphosphat carboxylase/oxygenase (RuBisCo) activity > RuBisCo assembly

Organism: Brassica napus
Source: MapMan bin assignment (PLAZA 5.0)

Photosynthesis > calvin cycle > ribulose-1,5-bisphosphat carboxylase/oxygenase (RuBisCo) activity > RuBisCo assembly > CPN60 chaperonin heterodimer (20):
- C04p57100
- C04p23540
- A03p38220
- A08p00630
- A04p21270
- A07p12820
- A02p05100
- A05p17450
- C03p15660
- C07p19210
- C03p46390
- A03p13400
- C02p10150
- C06p16080
- A07p18530
- C03p46420
- A03p26450
- C09p48090
- C03p92810
- C03p31720

Photosynthesis > calvin cycle > ribulose-1,5-bisphosphat carboxylase/oxygenase (RuBisCo) activity > RuBisCo assembly > auxiliary co-chaperone (CPN20) (8):
BNapus_Darmor_BZH_scaffold_38p01360, C09p34250, A03p10230, A10p19300, C03p11740, A02p06460, C09p27660, C09p55460

Photosynthesis > calvin cycle > ribulose-1,5-bisphosphat carboxylase/oxygenase (RuBisCo) activity > RuBisCo assembly > auxiliary co-chaperone (CPN10) (4):
- A04p33420
- A05p04790
- C04p05600
- C04p71170

Photosynthesis > calvin cycle > ribulose-1,5-bisphosphat carboxylase/oxygenase (RuBisCo) activity > RuBisCo assembly > assembly factor (RbcX) (8):
C09p33580, A03p09680, A10p19900, A09p26390, C09p56300, C03p11250, BNapus_Darmor_BZH_scaffold_38p02060, A02p05850

Photosynthesis > calvin cycle > ribulose-1,5-bisphosphat carboxylase/oxygenase (RuBisCo) activity > RuBisCo assembly > assembly factor (RAF1) (4):
BNapus_Darmor_BZH_scaffold_78p00860, A01p40850, A06p37950, C07p40330

Photosynthesis > calvin cycle > ribulose-1,5-bisphosphat carboxylase/oxygenase (RuBisCo) activity > RuBisCo assembly > assembly factor (RAF2) (2):
A03p16320, C03p19210

Photosynthesis > calvin cycle > ribulose-1,5-bisphosphat carboxylase/oxygenase (RuBisCo) activity > RuBisCo assembly > assembly factor (BSD2) (6):
- A01p25800
- A06p19950
- A06p27250
- C01p32690
- C03p67010
- C03p71880

Identifier: 1.2.1.2
Parent bin: Photosynthesis > calvin cycle > ribulose-1,5-bisphosphat carboxylase/oxygenase (RuBisCo) activity
Child terms with annotated genes: Photosynthesis > calvin cycle > ribulose-1,5-bisphosphat carboxylase/oxygenase (RuBisCo) activity > RuBisCo assembly > CPN60 chaperonin heterodimer (20); Photosynthesis > calvin cycle > ribulose-1,5-bisphosphat carboxylase/oxygenase (RuBisCo) activity > RuBisCo assembly > auxiliary co-chaperone (CPN20) (8); Photosynthesis > calvin cycle > ribulose-1,5-bisphosphat carboxylase/oxygenase (RuBisCo) activity > RuBisCo assembly > auxiliary co-chaperone (CPN10) (4); Photosynthesis > calvin cycle > ribulose-1,5-bisphosphat carboxylase/oxygenase (RuBisCo) activity > RuBisCo assembly > assembly factor (RbcX) (8); Photosynthesis > calvin cycle > ribulose-1,5-bisphosphat carboxylase/oxygenase (RuBisCo) activity > RuBisCo assembly > assembly factor (RAF1) (4); Photosynthesis > calvin cycle > ribulose-1,5-bisphosphat carboxylase/oxygenase (RuBisCo) activity > RuBisCo assembly > assembly factor (RAF2) (2); Photosynthesis > calvin cycle > ribulose-1,5-bisphosphat carboxylase/oxygenase (RuBisCo) activity > RuBisCo assembly > assembly factor (BSD2) (6)
